Gut microbiome atlas model msp_0807: genome-scale metabolic model of unclassified Clostridiales 4 (metagenomic species pangenome msp_0807)
An automatically built model of a metagenomic species pangenome from the Human Gut Microbiome Atlas. It has no gene rules.

The model has 1298 reactions, 1293 metabolites and 0 genes. Metabolites by compartment: cytosol 1149, boundary 143, extracellularC 1.
The model file names no subsystems; reactions are grouped by the subsystem or pathway that their identifiers have in BiGG, VMH, KEGG or MetaCyc, so a group may be only a fragment of its pathway.

Subsystems (reactions, genes):
- Reactions with no subsystem: 400, 0
- Transport: 154, 0
- Exchange and demand reactions: 134, 0
- Purine metabolism: 50, 0
- Pyrimidine metabolism: 42, 0
- Cysteine and methionine metabolism: 31, 0
- Galactose metabolism: 23, 0
- Glycolysis / Gluconeogenesis: 19, 0
- Fatty acid biosynthesis: 18, 0
- Aminoacyl-tRNA biosynthesis: 18, 0
- Arginine and proline metabolism: 16, 0
- Terpenoid backbone biosynthesis: 16, 0
- Alanine, aspartate and glutamate metabolism: 15, 0
- Starch and sucrose metabolism: 13, 0
- Nicotinate and nicotinamide metabolism: 13, 0
- Phenylalanine, tyrosine and tryptophan biosynthesis: 13, 0
- Glycerolipid metabolism: 13, 0
- Pentose and glucuronate interconversions: 13, 0
- Glycine, serine and threonine metabolism: 12, 0
- Lysine biosynthesis: 12, 0
- Fructose and mannose metabolism: 11, 0
- Amino sugar and nucleotide sugar metabolism: 10, 0
- Porphyrin and chlorophyll metabolism: 10, 0
- Thiamine metabolism: 10, 0
- One carbon pool by folate: 10, 0
- Pentose phosphate pathway: 10, 0
- Drug metabolism - other enzymes: 10, 0
- Pyruvate metabolism: 9, 0
- Peptidoglycan biosynthesis: 8, 0
- Pantothenate and CoA biosynthesis: 7, 0
- Citrate cycle (TCA cycle): 7, 0
- Glyoxylate and dicarboxylate metabolism: 7, 0
- Glycerophospholipid metabolism: 7, 0
- Benzoate degradation: 7, 0
- Phenylalanine metabolism: 6, 0
- Propanoate metabolism: 6, 0
- Butanoate metabolism: 6, 0
- Vitamin B6 metabolism: 5, 0
- Sphingolipid metabolism: 5, 0
- Selenocompound metabolism: 5, 0
- Streptomycin biosynthesis: 4, 0
- Sulfur metabolism: 4, 0
- Ubiquinone and other terpenoid-quinone biosynthesis: 4, 0
- Primary bile acid biosynthesis: 4, 0
- Riboflavin metabolism: 3, 0
- Taurine and hypotaurine metabolism: 3, 0
- D-Glutamine and D-glutamate metabolism: 3, 0
- D-Alanine metabolism: 3, 0
- Phosphonate and phosphinate metabolism: 3, 0
- Methane metabolism: 3, 0
- Nitrogen metabolism: 3, 0
- Folate biosynthesis: 3, 0
- Carbon fixation in photosynthetic organisms: 3, 0
- Valine, leucine and isoleucine degradation: 3, 0
- Ascorbate and aldarate metabolism: 3, 0
- Synthesis and degradation of ketone bodies: 2, 0
- Lysine degradation: 2, 0
- Glutathione metabolism: 2, 0
- Biotin metabolism: 2, 0
- Tyrosine metabolism: 2, 0
- Cyanoamino acid metabolism: 2, 0
- Histidine metabolism: 2, 0
- Biosynthesis of ansamycins: 2, 0
- Naphthalene degradation: 2, 0
- Fatty Acid Degradation: 2, 0
- Ether lipid metabolism: 2, 0
- Chloroalkane and chloroalkene degradation: 2, 0
- (aminomethyl)phosphonate degradation: 1, 0
- nylon-6 oligomer degradation: 1, 0
- pyruvate fermentation to acetate and lactate I: 1, 0
- superoxide radicals degradation: 1, 0
- S-methyl-5-thio-alpha-D-ribose 1-phosphate degradation II: 1, 0
- sorbitol biosynthesis II: 1, 0
- Valine, leucine and isoleucine biosynthesis: 1, 0
- Toluene degradation: 1, 0
- D-arabinose degradation II: 1, 0
- 4-hydroxyphenylacetate degradation: 1, 0
- sedoheptulose bisphosphate bypass: 1, 0
- L-lysine biosynthesis I: 1, 0
- C5-Branched dibasic acid metabolism: 1, 0
- Inositol phosphate metabolism: 1, 0
- methylglyoxal degradation VI: 1, 0
- Tryptophan metabolism: 1, 0
- superpathway of seleno-compound metabolism: 1, 0
- D-Arginine and D-ornithine metabolism: 1, 0
- lactose degradation II: 1, 0
- Phenylpropanoid biosynthesis: 1, 0
- Caprolactam degradation: 1, 0
- Chlorocyclohexane and chlorobenzene degradation: 1, 0
- Styrene degradation: 1, 0
- poly(ribitol phosphate) wall teichoic acid biosynthesis I (B. subtilis): 1, 0
- Aminobenzoate degradation: 1, 0
- kojibiose degradation: 1, 0
- long-chain fatty acid activation: 1, 0
- N-Glycan biosynthesis: 1, 0
- Fatty acid elongation: 1, 0
- Glycosphingolipid biosynthesis - ganglio series: 1, 0
- Penicillin and cephalosporin biosynthesis: 1, 0
- UREA CYCLE: 1, 0
- vancomycin resistance I: 1, 0
- Biosynthesis of unsaturated fatty acids: 1, 0
- enterobacterial common antigen biosynthesis: 1, 0
- superpathway of methylglyoxal degradation: 1, 0
- spermine and spermidine degradation I: 1, 0
- superpathway of phospholipid biosynthesis I (bacteria): 1, 0
- Flavone and flavonol biosynthesis: 1, 0
- Retinol metabolism: 1, 0
- sulfide oxidation III (persulfide dioxygenase): 1, 0
- ketogluconate metabolism: 1, 0
- ATP biosynthesis: 1, 0
- L-leucine degradation I: 1, 0

Biomass reaction Biomass_Bacteria: 54.613 H2O + 59.98 ATP + 0.001787 NAD + 4.5e-05 NADH + 0.000335 NADPH + 0.000112 NADP + 0.000168 CoA + 0.01128 NH3 + 0.000223 FAD + 0.000223 Pyridoxal phosphate + 0.000223 S-Adenosyl-L-methionine + 0.000279 Acetyl-CoA + 0.2557 L-Glutamate + 0.000223 Heme + 0.003008 Mn2+ + 0.5953 Glycine + 0.003008 Zn2+ + 0.4991 L-Alanine + 0.2091 GTP + 0.3334 L-Lysine + 0.2342 L-Aspartate + 0.000223 GSH + 0.00376 Sulfate + 0.2874 L-Arginine + 0.1298 CTP + 0.2557 L-Glutamine + 0.2097 L-Serine + 0.000223 TPP + 0.003008 Cu2+ + 0.1493 L-Methionine + 0.1401 UTP + 0.004512 Ca2+ + 0.05523 L-Tryptophan + 0.18 L-Phenylalanine + 0.134 L-Tyrosine + 3.1e-05 Malonyl-CoA + 9.8e-05 Succinyl-CoA + 0.08899 L-Cysteine + 0.000223 Tetrahydrofolate + 0.004512 Cl- + 0.4378 L-Leucine + 0.02481 dATP + 0.03327 Putrescine + 0.0921 L-Histidine + 0.000223 5-10-Methylenetetrahydrofolate + 0.2148 L-Proline + 0.2342 L-Asparagine + 0.003008 Co2+ + 0.4119 L-Valine + 0.2465 L-Threonine + 0.000223 10-Formyltetrahydrofolate + 0.000223 Chorismate + 0.000223 Riboflavin + 0.02561 dGTP + 0.007519 Mg + 0.006744 Spermidine + 0.2823 L-Isoleucine + 0.000223 5-Methyltetrahydrofolate + 0.02561 dCTP + 0.02481 TTP + 0.000223 Siroheme + 5.5e-05 Bactoprenyl diphosphate + 0.006767 Fe2+ + 0.006767 fe3 + 0.001345 two linked disacharide tripeptide murein units (uncrosslinked, middle of chain) + 0.000605 two disacharide linked murein units, tripeptide crosslinked tetrapeptide (A2pm->D-ala) (middle of chain) + 0.005381 two linked disacharide tetrapeptide murein units (uncrosslinked, middle of chain) + 0.005448 two disacharide linked murein units, tetrapeptide corsslinked tetrapeptide (A2pm->D-ala) (middle of chain) + 0.000673 three disacharide linked murein units (tetrapeptide crosslinked tetrapeptide (A2pm->D-ala) & tetrapeptide corsslinked tetrapeptide (A2pm->D-ala)) (middle of chain) => 59.81 ADP + 58.8062 Phosphate + 0.7498 PPi + 59.81 H+ + Biomass